# Tryptophan metabolism - Vibrio cholerae O1 O395
KEGG pathway vco00380
Organism: Vibrio cholerae O1 O395 (Prokaryotes > Bacteria > other Gammaproteobacteria > Vibrio)
The steps and any description are KEGG's general ones. This genome's genes are matched to them by orthology.
Class: Metabolism > Amino acid metabolism

## Reactions
L-Tryptophan => Indole. L-Tryptophan + H2O <=> Indole + Pyruvate + Ammonia (R00673, EC 4.1.99.1). Catalysed by tryptophanase: tnaA (VC0395_1117).
3-Hydroxyanthranilate => Cinnavalininate. 2 3-Hydroxyanthranilate + 4 Oxygen <=> Cinnavalininate + 2 Superoxide + 2 Hydrogen peroxide + 2 H+ (R02670, EC 1.11.1.21, 1.11.1.6). Catalysed by catalase: katB (VC0395_A1188); catalase-peroxidase: perA (VC0395_A1166).
2-Oxoadipate => Glutaryl-CoA. 2-Oxoadipate + CoA + NAD+ <=> Glutaryl-CoA + CO2 + NADH + H+ (R01933, EC 1.2.1.-). Catalysed by dihydrolipoyl dehydrogenase: lpdA (VC0395_A1988), VC0395_A2215; 2-oxoglutarate dehydrogenase E2 component (dihydrolipoamide succinyltransferase): sucB (VC0395_A1672).
Crotonoyl-CoA => (S)-3-Hydroxybutanoyl-CoA. (S)-3-Hydroxybutanoyl-CoA <=> Crotonoyl-CoA + H2O (R03026, EC 4.2.1.17). Catalysed by 3-hydroxyacyl-CoA dehydrogenase / enoyl-CoA hydratase / 3-hydroxybutyryl-CoA epimerase: yfcX (VC0395_A0565); 3-hydroxyacyl-CoA dehydrogenase / enoyl-CoA hydratase / 3-hydroxybutyryl-CoA epimerase / enoyl-CoA isomerase: fadB (VC0395_A2534).
(S)-3-Hydroxybutanoyl-CoA => Acetoacetyl-CoA. (S)-3-Hydroxybutanoyl-CoA + NAD+ <=> Acetoacetyl-CoA + NADH + H+ (R01975, EC 1.1.1.35). Catalysed by 3-hydroxyacyl-CoA dehydrogenase / enoyl-CoA hydratase / 3-hydroxybutyryl-CoA epimerase: yfcX; 3-hydroxyacyl-CoA dehydrogenase / enoyl-CoA hydratase / 3-hydroxybutyryl-CoA epimerase / enoyl-CoA isomerase: fadB.
Acetoacetyl-CoA => Acetyl-CoA. 2 Acetyl-CoA <=> CoA + Acetoacetyl-CoA (R00238, EC 2.3.1.9). Catalysed by acetyl-CoA C-acetyltransferase: VC0395_0630.
